Carbohydrate-active enzymes of one genome, by CAZy family (locus or protein name [GenBank protein]).
Glycoside Hydrolases (GH) in 61 proteins; GlycosylTransferases (GT) in 43 proteins; Polysaccharide Lyases (PL) in 8 proteins; Carbohydrate Esterases (CE) in 15 proteins; Auxiliary Activitys (AA) in 1 proteins; Carbohydrate-Binding Modules (CBM) in 29 proteins

GH1 (6): OSR41_03750 [WCO64837.1]; OSR41_12845 [WCO61152.1]; OSR41_21305 [WCO62702.1]; OSR41_21190 [WCO62681.1]; OSR41_01955 [WCO63165.1]; OSR41_21385 [WCO62716.1]
GH3 (1): OSR41_01010 [WCO62995.1]
GH3+CBM92+CBM6 (1): OSR41_18125 [WCO62104.1]
GH4 (4): OSR41_01695 [WCO63117.1]; OSR41_06255 (MelA) [WCO63947.1]; OSR41_20790 (LicH) [WCO62605.1]; OSR41_04280 (GlvA) [WCO63588.1]
GH5 (2): OSR41_09445 [WCO64544.1]; OSR41_09440 [WCO64543.1]
GH5+CBM3 (1): OSR41_10465 [WCO64891.1]
GH9+CBM3 (1): OSR41_09430 [WCO64541.1]
GH12 (1): OSR41_17000 [WCO61899.1]
GH13 (4): OSR41_03290 (AmyS) [WCO63398.1]; OSR41_03330 [WCO63406.1]; OSR41_16985 [WCO61896.1]; OSR41_03990 (TreC) [WCO63533.1]
GH18 (1): OSR41_01715 [WCO63121.1]
GH18+CBM5 (1): OSR41_01710 [WCO63120.1]
GH23 (2): OSR41_06840 [WCO64057.1]; OSR41_11050 [WCO60812.1]
GH25+CBM50+CBM50 (1): OSR41_18355 [WCO62145.1]
GH26 (1): OSR41_03680 [WCO63472.1]
GH28 (1): OSR41_17970 [WCO62076.1]
GH31 (2): OSR41_10615 [WCO64759.1]; OSR41_18120 (YicI) [WCO62103.1]
GH32 (3): OSR41_18920 [WCO62253.1]; OSR41_21220 [WCO62687.1]; OSR41_20445 [WCO62542.1]
GH32+CBM66 (1): OSR41_14255 [WCO61406.1]
GH42 (3): OSR41_07500 [WCO64180.1]; OSR41_02265 [WCO63221.1]; OSR41_21625 [WCO62760.1]
GH43 (3): OSR41_21415 [WCO64985.1]; OSR41_07060 [WCO64098.1]; OSR41_15285 [WCO61597.1]
GH43+CBM91 (2): OSR41_04325 [WCO63597.1]; OSR41_04320 [WCO63596.1]
GH48 (1): OSR41_09435 [WCO64542.1]
GH51 (1): OSR41_15245 [WCO61593.1]
GH53 (1): OSR41_21620 [WCO62759.1]
GH65 (1): OSR41_03325 [WCO63405.1]
GH68 (1): OSR41_18915 [WCO62252.1]
GH73 (2): OSR41_19475 [WCO62356.1]; OSR41_18390 [WCO62152.1]
GH105 (2): OSR41_16280 [WCO61787.1]; OSR41_07440 [WCO64168.1]
GH126 (1): OSR41_21475 [WCO64986.1]
GH171 (1): OSR41_01005 [WCO62994.1]
GHnc (2): OSR41_07285 [WCO64139.1]; OSR41_18400 [WCO62154.1]
GHnc+CBM50 (1): OSR41_05130 [WCO63732.1]
GT1 (3): OSR41_09765 (YjiC) [WCO64602.1]; OSR41_02655 [WCO63294.1]; OSR41_04200 [WCO63573.1]
GT2 (11): OSR41_21255 [WCO64982.1]; OSR41_10820 [WCO64796.1]; OSR41_20430 [WCO62539.1]; OSR41_04415 [WCO63614.1]; OSR41_18830 [WCO62235.1]; OSR41_18815 [WCO62232.1]; OSR41_19445 [WCO62351.1]; OSR41_19360 [WCO62336.1]; OSR41_21120 [WCO62668.1]; OSR41_18805 [WCO62230.1]; OSR41_04045 [WCO63544.1]
GT4 (9): OSR41_19355 [WCO62335.1]; OSR41_16425 [WCO61814.1]; OSR41_18835 [WCO62236.1]; OSR41_11070 [WCO60816.1]; OSR41_11985 (BshA) [WCO60989.1]; OSR41_19385 [WCO62340.1]; OSR41_13390 [WCO61252.1]; OSR41_19450 [WCO62352.1]; OSR41_18825 [WCO62234.1]
GT4+GT2 (1): OSR41_04040 [WCO63543.1]
GT5 (1): OSR41_16600 (GlgA) [WCO61846.1]
GT8 (1): OSR41_20670 [WCO62583.1]
GT26 (1): OSR41_19465 [WCO64966.1]
GT28 (3): OSR41_08735 (MurG) [WCO64414.1]; OSR41_11715 [WCO60939.1]; OSR41_16920 [WCO61884.1]
GT51 (4): OSR41_17120 [WCO64947.1]; OSR41_11915 [WCO60976.1]; OSR41_05980 [WCO63895.1]; OSR41_20260 [WCO62508.1]
GT119 (6): OSR41_08730 (SpovE) [WCO64413.1]; OSR41_08550 [WCO64379.1]; OSR41_03265 (FtsW) [WCO63393.1]; OSR41_20490 [WCO62550.1]; OSR41_03260 (RodA) [WCO63392.1]; OSR41_20495 [WCO62551.1]
GT122 (1): OSR41_18820 [WCO62233.1]
GTnc (1): OSR41_04035 [WCO63542.1]
PL1 (2): OSR41_21005 [WCO62647.1]; OSR41_07610 [WCO64201.1]
PL3 (1): OSR41_19080 [WCO62284.1]
PL9 (1): OSR41_10500 [WCO64737.1]
PL11 (2): OSR41_07485 [WCO64177.1]; OSR41_07465 [WCO64173.1]
PL26 (1): OSR41_07505 [WCO64181.1]
CE4 (6): OSR41_04145 (PdaA) [WCO64839.1]; OSR41_09505 [WCO64882.1]; OSR41_05700 [WCO63842.1]; OSR41_12325 [WCO61053.1]; OSR41_00950 (PdaB) [WCO62989.1]; OSR41_03285 [WCO63397.1]
CE7 (1): OSR41_01915 [WCO63157.1]
CE8 (1): OSR41_17905 [WCO62065.1]
CE9 (1): OSR41_21890 (NagA) [WCO62807.1]
CE12 (4): OSR41_07450 [WCO64170.1]; OSR41_20860 [WCO62619.1]; OSR41_07480 [WCO64176.1]; OSR41_07495 [WCO64179.1]
CE14 (1): OSR41_11990 (Bshb1) [WCO64901.1]
CEnc (1): OSR41_14130 [WCO61382.1]
AA10 (1): OSR41_02625 [WCO63288.1]
CBM13+PL1 (1): OSR41_15400 (fragment) [WCO64934.1]
CBM34+GH13 (1): OSR41_03300 [WCO63400.1]
CBM48+GH13 (1): OSR41_16615 (GlgB) [WCO61849.1]
CBM50 (6): OSR41_14840 [WCO61517.1]; OSR41_14690 (SafA) [WCO61489.1]; OSR41_07290 [WCO64140.1]; OSR41_12270 [WCO61042.1]; OSR41_05165 [WCO63739.1]; OSR41_08145 [WCO64300.1]
CBM50+CBM50 (4): OSR41_07125 [WCO64109.1]; OSR41_12305 [WCO61049.1]; OSR41_11100 [WCO60821.1]; OSR41_05540 [WCO63811.1]
CBM50+CBM50+CBM50+CBM50 (1): OSR41_11375 [WCO60872.1]
CBM50+CBM50+GH18 (2): OSR41_09785 [WCO64606.1]; OSR41_00130 [WCO62855.1]
CBM63 (1): OSR41_11410 [WCO60879.1]
CBM68+CBM48+GH13 (1): OSR41_16160 (PulA) [WCO61766.1]

The entry described above is Bacillus licheniformis GN02.